Organism: Salinimonas sediminis. Proteins placed by automatic annotation (unreviewed entries).

Sub-pathway: L-serine from 3-phospho-D-glycerate
Step 1 of 3: phosphoglycerate dehydrogenase (EC 1.1.1.95); 2-oxoglutarate reductase (EC 1.1.1.399). Genes: D0Y50_14540 (A0A346NPK3)
  (2R)-3-phosphoglycerate + NAD(+) = 3-phosphooxypyruvate + NADH + H(+) [RHEA:12641]
  (R)-2-hydroxyglutarate + NAD(+) = 2-oxoglutarate + NADH + H(+) [RHEA:49612]
Step 2 of 3: phosphoserine transaminase (EC 2.6.1.52). Genes: serC (D0Y50_10730, A0A346NMM9)
  O-phospho-L-serine + 2-oxoglutarate = 3-phosphooxypyruvate + L-glutamate [RHEA:14329]
  4-(phosphooxy)-L-threonine + 2-oxoglutarate = (R)-3-hydroxy-2-oxo-4-phosphooxybutanoate + L-glutamate [RHEA:16573]
Step 3 of 3: phosphoserine phosphatase (EC 3.1.3.3). Genes: serB (D0Y50_13060, A0A346NNU0)
  O-phospho-D-serine + H2O = D-serine + phosphate [RHEA:24873]
  O-phospho-L-serine + H2O = L-serine + phosphate [RHEA:21208]

Pathway: L-serine biosynthesis (amino-acid biosynthesis) in Salinimonas sediminis.
